flavonoid biosynthesis (in equisetum)

Organism: Camptotheca acuminata
Source: CacuminataCyc enzyme list, placed on PMN pathways by enzyme name (computationally predicted pathway/genome database)

Identifier: PWY-6787
Pathway class: Flavonoid Biosynthesis
Evidence in the reference record: computational

Summary (from the reference record of this pathway):
Flavonoids are secondary metabolites formed from phenylpropanoid and fatty acid derivatives and have important functions, acting as UV-B protectors [PMID 11724379], attractors of pollinators and seed dispersers, insect feeding attractors, anti-feedants, signal molecules in legume-rhizobium bacteria interactions [PMID 3738520], and fungicides. Flavonoids have also received a lot of attention due to their effect of human health. In some plant species, flavonoids are required for fertility, but this is not the case in Arabidopsis [PMID 8672888]. Biosynthesis is thought to occur in the cytoplasm through enzymes that are associated with the endoplasmatic reticulum membranes [PMID 3321063] where the enzymes form a large, macromolecular complex [PMID 10536025]. The structure of the major flavonoids in Arabidopsis have recently been described [PMID 10514319]. Under greenhouse conditions, only kaempferol glycosides accumulate in Arabidopsis. With higher UV exposure, quercetin metabolites can be detected as well [PMID 10514319]. Most flavonoids accumulate in the vacuole, the cuticular wax and in the cell wall [PMID 10975502]. Flavonoids are secondary metabolites formed from phenylpropanoid and fatty acid derivatives and have important functions, acting as UV-B protectors [PMID 11724379], attractors of pollinators and seed dispersers, insect feeding attractors, anti-feedants, signal molecules in legume-rhizobium bacteria interactions [PMID 3738520], and fungicides. Flavonoids have also received a lot of attention due to their effect of human health. In some plant species, flavonoids are required for fertility, but this is not the case in Arabidopsis [PMID 8672888]. Biosynthesis is thought to occur in the cytoplasm through enzymes that are associated with the endoplasmic reticulum membranes [PMID 3321063] where the enzymes form a large, macromolecular complex [PMID 10536025]. The structure of the major flavonoids in Arabidopsis have recently been described [PMID 10514319]. Under greenhouse conditions, only kaempferol glycosides accumulate in Arabidopsis. With higher UV exposure, quercetin metabolites can be detected as well [PMID 10514319]. Most flavonoids accumulate in the vacuole, the cuticular wax and in the cell wall [PMID 10975502]. Flavonoids constitute a relatively diverse family of aromatic molecules that are derived from Phenylalanine and malonyl-coenzyme A (CoA; via the fatty acidic pathway). [PMID 11402179] There are six major subgroups found in most higher plants: the chalcones, flavones, flavonols, flavandiols, anthocyanins, and condensed tannins (proanthocyanidins); a seventh group, the aurones, are not ubiquitos. Isoflavonoids are found mostly in legumes but also in a small number of non-legume plants and another specialized form of flavonoids, the phlobaphenes (monomers: 3-deoxyanthocyanins), have been detected in only a few species so far. Stilbenes, closely related to flavonoids, are synthesized by yet another group of unrelated species. About this pathway Equisetum arvense L (horsetail) grows in moist areas of temperate regions. The shoot has high levels of silicate and has been traditionally used as a cleansing agent. It is also used for a wide range of medicinal uses as it has a number of secondary metabolites that are bioactive agents[PMID 21301385]. The infertile shoots posses high levels of flavonoids, caffeic esters and complex glucosides. The fertile portion or the sporophyte lacks flavonoids. The equisetum flavonoids were shown to have antioxidant, germination-inhibitory and hepatoprotective effects [PMID 20170379], [PMID 20011829]. The protoflavones; protoapigenin and protogenkwaninare are promising anticarcinogenic agents. This pathway shows the flavonoid biosynthesis in infertile shoots of horsetail. 2-oxoglutarate-dependent dioxygenases convert flavonones, like NAR or eriodictyol, to flavones, dihydroflavonols and flavonols. The expression of flavone synthase I was demonstrated for the first time to occur in a plant taxon outside of Apiaceae [PMID 21353683].

Reaction steps:
1. 3 H+ + (E)-4-coumaroyl-CoA + 3 malonyl-CoA => naringenin chalcone + 3 CO2 + 4 coenzyme A (EC 2.3.1.74; NARINGENIN-CHALCONE-SYNTHASE-RXN)
   enzyme: naringenin-chalcone synthase, encoded by CACGENE02732, CACGENE24247
2. naringenin chalcone => (2S)-naringenin (EC 5.5.1.6; APIGNAR-RXN)
   enzyme: Chalcone isomerase, encoded by CACGENE10827, CACGENE27573, CACGENE14323, CACGENE18810, CACGENE19733, CACGENE25379
3. (2S)-naringenin + dioxygen + NADPH => (2S)-eriodictyol + NADP+ + H2O (EC 1.14.14.82; RXN-7652)
   enzyme: flavonoid 3'-monooxygenase, encoded by CACGENE07277, CACGENE25870, CACGENE10649, CACGENE12784, CACGENE17278, CACGENE18018, CACGENE06124, CACGENE06125, CACGENE06143, CACGENE06156, CACGENE06175
4. (2S)-eriodictyol + dioxygen + 2-oxoglutarate => (+)-taxifolin + CO2 + succinate (EC 1.14.11.9; RXN-7775)
   no enzyme is linked to this step in the database
5. (+)-taxifolin + 2-oxoglutarate + dioxygen => quercetin + succinate + CO2 + H2O (EC 1.14.20.6; RXN-527)
   enzyme: Flavonol synthase, encoded by CACGENE12124, CACGENE12125, CACGENE12127, CACGENE14193, CACGENE00931, CACGENE19963, CACGENE04875, CACGENE04876, CACGENE24934
6. H+ + (2S)-eriodictyol + NADPH + dioxygen => (2S)-dihydrotricetin + NADP+ + H2O (EC 1.14.13.88; RXN-7921)
   no enzyme is linked to this step in the database
   follows step 3
7. (2S)-eriodictyol + 2-oxoglutarate + dioxygen => luteolin + succinate + CO2 + H2O (EC 1.14.11.22; RXN-7687)
   no enzyme is linked to this step in the database
   follows step 3
8. (2S)-naringenin + 2-oxoglutarate + dioxygen => (+)-dihydrokaempferol + succinate + CO2 (EC 1.14.11.9; NARINGENIN-3-DIOXYGENASE-RXN)
   no enzyme is linked to this step in the database
   follows step 2
9. (+)-dihydrokaempferol + 2-oxoglutarate + dioxygen => kaempferol + succinate + CO2 + H2O + H+ (EC 1.14.11.23; RXN1F-93)
   enzyme: Flavonol synthase, encoded by CACGENE12124, CACGENE12125, CACGENE12127, CACGENE14193, CACGENE00931, CACGENE19963, CACGENE04875, CACGENE04876, CACGENE24934
10. (2S)-naringenin + 2-oxoglutarate + dioxygen => apigenin + succinate + CO2 + H2O + H+ (EC 1.14.11.22; RXN-7686)
   no enzyme is linked to this step in the database
   follows step 2

Genes (28): CACGENE02732, CACGENE24247, CACGENE10827, CACGENE27573, CACGENE14323, CACGENE18810, CACGENE19733, CACGENE25379, CACGENE07277, CACGENE25870, CACGENE10649, CACGENE12784, CACGENE17278, CACGENE18018, CACGENE06124, CACGENE06125, CACGENE06143, CACGENE06156, CACGENE06175, CACGENE12124, CACGENE12125, CACGENE12127, CACGENE14193, CACGENE00931, CACGENE19963, CACGENE04875, CACGENE04876, CACGENE24934
